ergosterol biosynthesis I in Fistulifera solaris
Subsystem of phaeogem Fistulifera solaris, a genome-scale metabolic model of Fistulifera solaris. It holds 4 reactions and 15 genes.

reaction | equation | compartment | EC | gene rule | PMID
1.3.1.71-RXN: ergosterol:NADP+ D24(241)-oxidoreductase | ergosta-5,7,22,24(28)-tetraen-3β-ol + NADPH + H+ → ergosterol + NADP+ | cytosol | - | FisN_3Hh231 and FisN_3Lh231 | -
RXN3O-178: sterol 24-C-methyltransferase | S-adenosyl-L-methionine + zymosterol → H+ + S-adenosyl-L-homocysteine + fecosterol | cytosol | - | (FisN_25Lh019 and FisN_25Hh019) or (FisN_7Hh089 and FisN_7Lh089) | -
RXN3O-203: C-8 sterol isomerase | fecosterol ⇌ episterol | cytosol | - | FisN_22Lu018 | -
RXN3O-218: Delta7-sterol 5-desaturase | episterol + dioxygen + 2 a ferrocytochrome b5 + 2 H+ → ergosta-5,7,24(28)-trien-3β-ol + 2 H2O + 2 a ferricytochrome b5 | cytosol | - | (FisN_21Hh280 and FisN_21Lh280) or (FisN_14Lh114 and FisN_14Hh114) or (FisN_24Hh016 and FisN_24Lh016) or (FisN_4Hh096 and FisN_4Lh096) | -